Organism: Chlamydomonas reinhardtii
Source: ChlamyCyc 9.0 (computationally predicted pathway/genome database)

Reaction steps:
1. a CDP-diacylglycerol + sn-glycerol 3-phosphate => CMP + 1-(3-sn-phosphatidyl)-sn-glycerol 3-phosphate + H+ (EC 2.7.8.5)
   enzyme: phosphatidylglycerophosphate synthase, encoded by Cre03.g162601, Cre02.g095106; evidence: computational
2. 1-(3-sn-phosphatidyl)-sn-glycerol 3-phosphate + H2O => an L-1-phosphatidyl-sn-glycerol + phosphate (EC 3.1.3.27)
   enzyme: phosphatidylglycerophosphatase, encoded by Cre04.g219900; evidence: computational
3. a CDP-diacylglycerol + an L-1-phosphatidyl-sn-glycerol => a cardiolipin + CMP + H+ (EC 2.7.8.41)
   enzyme: cardiolipin synthase, encoded by Cre13.g604700; evidence: computational

Genes (4): Cre03.g162601, Cre02.g095106, Cre04.g219900, Cre13.g604700

Pathway name: cardiolipin biosynthesis II

Identifier: PWY-5269
Pathway class: Cardiolipin Biosynthesis
Linked pathways: a CDP-diacylglycerol -> CDP-diacylglycerol biosynthesis I
Evidence: computational

Summary:
Supporting evidence for this pathway in Chlamydomonas reinhardtii: This pathway is on the list of Common Viridiplantae Pathways (CVP) generated for the COMET project, which includes pathways that are thought to be present in all or most Viridiplantae species including algae. All UPP pathways are automatically imported into databases regardless of Pathologic predictions.

Summary from MetaCyc:

Cardiolipin is an anionic membrane phospholipid. Along with phosphatidylglycerol, the anionic lipids are important for the biogenesis and function of membranes. Cardiolipin is present in the plasma membrane of bacteria and in the mitochondrial membrane in eukaryotes.

A main difference exists between bacterial and eukaryotic cardiolipin biosynthesis; In bacteria cardiolipin is formed by the condensation of two molecules of phosphatidylglycerol, while in eukaryotes it is formed from one molecule of CDP-diacylglycerol and one molecule of phosphatidylglycerol.

In all eukaryotes, cardiolipin biosynthesis occurs in the inner mitochondrial membrane [PMID 15811335]. In mung bean mitochondria, the phosphatidylglycerolphosphate phosphatase activity is much higher than the phosphatidylglycerolphosphate synthase activity, resulting in a quick turn over of phosphatidylglycerolphosphate to phosphatidylglycerol [PMID 12232283]. In fact, phosphatidylglycerolphosphate is not detected in mitochondrial membranes of mung beans.

It is noteworthy that, in addition to being synthesized in mitochondria, phosphatidylglycerol may also be imported from the endoplasmic reticulum to serve as the cardiolipin precursor [PMID 12609031].

The reaction catalyzed by phosphatidylglycerolphosphate synthase is the rate-limiting step of cardiolipin biosynthesis.
